Heme O biosynthesis in Paraburkholderia fungorum

Class: Porphyrin-containing compound metabolism. Proteins placed by automatic annotation (unreviewed entries).

Sub-pathway: heme O from protoheme
Step 1 of 1: heme o synthase (EC 2.5.1.141). Genes: ctaB (SAMN05443245_0607, A0A1H0ZFK1), ctaB (SAMN05443245_7200, A0A1H1JS85)
  heme b + (2E,6E)-farnesyl diphosphate + H2O = Fe(II)-heme o + diphosphate [RHEA:28070]
